MapMan bin: Protein biosynthesis > organelle machinery > mitochondrial ribosome > small ribosomal subunit proteome
Species: Oryza sativa Kitaake
Database: MapMan bin assignment (PLAZA 5.0)
Identifier: 17.7.1.2
Parent bin: Protein biosynthesis > organelle machinery > mitochondrial ribosome
Child terms with annotated genes: Protein biosynthesis > organelle machinery > mitochondrial ribosome > small ribosomal subunit proteome > component mtRPS2 (1); Protein biosynthesis > organelle machinery > mitochondrial ribosome > small ribosomal subunit proteome > component mtRPS12 (2); Protein biosynthesis > organelle machinery > mitochondrial ribosome > small ribosomal subunit proteome > component mtRPS13 or psRPS13 (1); Protein biosynthesis > organelle machinery > mitochondrial ribosome > small ribosomal subunit proteome > component mtRPS15 (2); Protein biosynthesis > organelle machinery > mitochondrial ribosome > small ribosomal subunit proteome > component mtRPS16 (2); Protein biosynthesis > organelle machinery > mitochondrial ribosome > small ribosomal subunit proteome > component mtRPS17 (1); Protein biosynthesis > organelle machinery > mitochondrial ribosome > small ribosomal subunit proteome > component mtRPS18 (1); Protein biosynthesis > organelle machinery > mitochondrial ribosome > small ribosomal subunit proteome > component mtRPS21 or psRPS21 (3); Protein biosynthesis > organelle machinery > mitochondrial ribosome > small ribosomal subunit proteome > component mtRPS3 (1); Protein biosynthesis > organelle machinery > mitochondrial ribosome > small ribosomal subunit proteome > component mtRPS5 (1); Protein biosynthesis > organelle machinery > mitochondrial ribosome > small ribosomal subunit proteome > component mtRPS6 (1); Protein biosynthesis > organelle machinery > mitochondrial ribosome > small ribosomal subunit proteome > component mtRPS7 (1); Protein biosynthesis > organelle machinery > mitochondrial ribosome > small ribosomal subunit proteome > component mtRPS9 (1); Protein biosynthesis > organelle machinery > mitochondrial ribosome > small ribosomal subunit proteome > component mtRPS10 (2); Protein biosynthesis > organelle machinery > mitochondrial ribosome > small ribosomal subunit proteome > component mtRPS11 (2)

Protein biosynthesis > organelle machinery > mitochondrial ribosome > small ribosomal subunit proteome > component mtRPS2 (1):
OsKitaake12g155650

Protein biosynthesis > organelle machinery > mitochondrial ribosome > small ribosomal subunit proteome > component mtRPS12 (2):
OsKitaake12g148700, OsKitaake12g154501

Protein biosynthesis > organelle machinery > mitochondrial ribosome > small ribosomal subunit proteome > component mtRPS13 or psRPS13 (1):
OsKitaake03g306800

Protein biosynthesis > organelle machinery > mitochondrial ribosome > small ribosomal subunit proteome > component mtRPS15 (2):
OsKitaake02g372200, OsKitaake06g054100

Protein biosynthesis > organelle machinery > mitochondrial ribosome > small ribosomal subunit proteome > component mtRPS16 (2):
- OsKitaake08g213700
- OsKitaake09g152200

Protein biosynthesis > organelle machinery > mitochondrial ribosome > small ribosomal subunit proteome > component mtRPS17 (1):
OsKitaake08g129000

Protein biosynthesis > organelle machinery > mitochondrial ribosome > small ribosomal subunit proteome > component mtRPS18 (1):
- OsKitaake10g148400

Protein biosynthesis > organelle machinery > mitochondrial ribosome > small ribosomal subunit proteome > component mtRPS21 or psRPS21 (3):
- OsKitaake02g069600
- OsKitaake08g015500
- OsKitaake08g015700

Protein biosynthesis > organelle machinery > mitochondrial ribosome > small ribosomal subunit proteome > component mtRPS3 (1):
- OsKitaake12g153900

Protein biosynthesis > organelle machinery > mitochondrial ribosome > small ribosomal subunit proteome > component mtRPS5 (1):
OsKitaake02g002100

Protein biosynthesis > organelle machinery > mitochondrial ribosome > small ribosomal subunit proteome > component mtRPS6 (1):
OsKitaake01g084400

Protein biosynthesis > organelle machinery > mitochondrial ribosome > small ribosomal subunit proteome > component mtRPS7 (1):
OsKitaake06g136150

Protein biosynthesis > organelle machinery > mitochondrial ribosome > small ribosomal subunit proteome > component mtRPS9 (1):
- OsKitaake07g258300

Protein biosynthesis > organelle machinery > mitochondrial ribosome > small ribosomal subunit proteome > component mtRPS10 (2):
OsKitaake12g147849, OsKitaake06g178100

Protein biosynthesis > organelle machinery > mitochondrial ribosome > small ribosomal subunit proteome > component mtRPS11 (2):
- OsKitaake03g200000
- OsKitaake01g240600
